DUMP biosynthesis in Sphingomonas rhizophila

Class: Pyrimidine metabolism. Proteins placed by automatic annotation (unreviewed entries).

Sub-pathway: dUMP from dCTP (dUTP route)
Step 2 of 2: dUTP diphosphatase (EC 3.6.1.23). Genes: dut (H9L12_06160, A0A7G9SDY7)
  dUTP + H2O = dUMP + diphosphate + H(+) [RHEA:10248]
